Murein Biosynthesis in Bacillus horneckiae FJAT 2351
Subsystem of EMBL GEMs Bacillus horneckiae FJAT 2351, a genome-scale metabolic model of Bacillus horneckiae FJAT 2351. It holds 12 reactions and 5 genes.
The model file names no subsystems; reactions are grouped by the subsystem or pathway that their identifiers have in BiGG, VMH, KEGG or MetaCyc, so a group may be only a fragment of its pathway.

1. N-Acetylneuraminate pyruvate-lyase, EC 2.5.1.56
   N-Acetyl-D-mannosamine + H2O + Phosphoenolpyruvate → N-Acetylneuraminate + Phosphate  (cytosol)
   Genes: WP_066397804.1

2. Murein D,D-carboxypeptidase (murein5p3p) (periplasm), EC 3.4.16.4
   H2O + Two linked disacharide pentapeptide and tripeptide murein units (uncrosslinked, middle of chain) → D-Alanine + Two linked disacharide tetrapeptide and tripeptide murein units (uncrosslinked, middle of chain)  (periplasm)
   Genes: WP_066394310.1

3. Murein polymerizing transglycosylase
   2 Undecaprenyl-diphospho-N-acetylmuramoyl-(N-acetylglucosamine)-L-ala-D-glu-meso-2,6-diaminopimeloyl-D-ala-D-ala [cytosol] → 2 H+ [cytosol] + 2 Undecaprenyl diphosphate [cytosol] + Two linked disacharide pentapeptide murein units (uncrosslinked, middle of chain) [periplasm]
   Genes: WP_066393361.1 or WP_066398358.1

4. Murein crosslinking transpeptidase 1A:(A2pm->D-ala) (periplasm)
   Two linked disacharide pentapeptide murein units (uncrosslinked, middle of chain) → D-Alanine + Two disacharide linked murein units, pentapeptide crosslinked tetrapeptide (A2pm->D-ala) (middle of chain)  (periplasm)
   Genes: WP_066395975.1

5. Murein D,D-carboxypeptidase (murein5px4p) (periplasm), EC 3.4.16.4
   H2O + Two disacharide linked murein units, pentapeptide crosslinked tetrapeptide (A2pm->D-ala) (middle of chain) → D-Alanine + Two disacharide linked murein units, tetrapeptide corsslinked tetrapeptide (A2pm->D-ala) (middle of chain)  (periplasm)
   Genes: WP_066394310.1

6. Murein crosslinking transpeptidase 1B:(A2pm->A2pm) (periplasm)
   Two linked disacharide pentapeptide murein units (uncrosslinked, middle of chain) → D-Alanyl-D-alanine + Two disacharide linked murein units, pentapeptide corsslinked tripeptide (A2pm->A2pm) (middle of chain)  (periplasm)
   Genes: WP_066395975.1

7. Murein L,D-carboxypeptidase (murein5px3p) (periplasm), EC 3.4.17.13
   H2O + Two disacharide linked murein units, pentapeptide corsslinked tripeptide (A2pm->A2pm) (middle of chain) → D-Alanyl-D-alanine + Two disacharide linked murein units, tripeptide crosslinked tripeptide (A2pm->A2pm) (middle of chain)  (periplasm)

8. Murein D,D-carboxypeptidase (murein5p5p) (periplasm), EC 3.4.16.4
   H2O + Two linked disacharide pentapeptide murein units (uncrosslinked, middle of chain) → D-Alanine + Two linked disacharide pentapeptide and tetrapeptide murein units (uncrosslinked, middle of chain)  (periplasm)
   Genes: WP_066394310.1

9. Murein D,D-carboxypeptidase (murein5p4p) (periplasm), EC 3.4.16.4
   H2O + Two linked disacharide pentapeptide and tetrapeptide murein units (uncrosslinked, middle of chain) → D-Alanine + Two linked disacharide tetrapeptide murein units (uncrosslinked, middle of chain)  (periplasm)
   Genes: WP_066394310.1

10. Murein polymerizing transglycosylase 2 (three linked units)
   Undecaprenyl-diphospho-N-acetylmuramoyl-(N-acetylglucosamine)-L-ala-D-glu-meso-2,6-diaminopimeloyl-D-ala-D-ala [cytosol] + Two linked disacharide pentapeptide murein units (uncrosslinked, middle of chain) [periplasm] → H+ [cytosol] + Undecaprenyl diphosphate [cytosol] + Three linked disacharide pentapeptide murein units (uncrosslinked, middle of chain) [periplasm]

11. Murein crosslinking transpeptidase 1A:(A2pm->D-ala) (periplasm)
   Three linked disacharide pentapeptide murein units (uncrosslinked, middle of chain) → 2 D-Alanine + Three disacharide linked murein units (pentapeptide crosslinked tetrapeptide (A2pm->D-ala) tetrapeptide corsslinked tetrapeptide (A2pm->D-ala)) (middle of chain)  (periplasm)
   Genes: WP_066395975.1

12. Murein D,D-carboxypeptidase (murein5px4px4p) (periplasm), EC 3.4.16.4
   H2O + Three disacharide linked murein units (pentapeptide crosslinked tetrapeptide (A2pm->D-ala) tetrapeptide corsslinked tetrapeptide (A2pm->D-ala)) (middle of chain) → D-Alanine + Three disacharide linked murein units (tetrapeptide crosslinked tetrapeptide (A2pm->D-ala) & tetrapeptide corsslinked tetrapeptide (A2pm->D-ala)) (middle of chain)  (periplasm)
   Genes: WP_066394310.1